CTP biosynthesis via de novo pathway in Mycobacteroides chelonae

Class: Pyrimidine metabolism. Proteins placed by automatic annotation (unreviewed entries).

Sub-pathway: UDP from UMP (UMPK route)
Step 1 of 1: UMP kinase (EC 2.7.4.22). Genes: pyrH (BKG84_22940, A0A0E3TRN7)
  UMP + ATP = UDP + ADP [RHEA:24400]

Sub-pathway: CTP from UDP
Step 2 of 2: CTP synthase (glutamine hydrolyzing) (EC 6.3.4.2). Genes: pyrG (BKG84_00150, A0A1S1LW86)
  UTP + L-glutamine + ATP + H2O = CTP + L-glutamate + ADP + phosphate + 2 H(+) [RHEA:26426]
  L-glutamine + H2O = L-glutamate + NH4(+) [RHEA:15889]
  UTP + NH4(+) + ATP = CTP + ADP + phosphate + 2 H(+) [RHEA:16597]
